Pathway: Biosynthesis of unsaturated fatty acids - Corynebacterium sp. SCR221107
KEGG pathway cors01040
Organism: Corynebacterium sp. SCR221107 (Prokaryotes > Bacteria > Actinomycetota > Corynebacterium)
Projected from a reference pathway through KEGG orthologs, so not all of it need apply to this organism.
Class: Metabolism > Lipid metabolism

Reactions:
(6Z,9Z,12Z,15Z,18Z,21Z)-Tetracosahexaenoyl-CoA => (2E,6Z,9Z,12Z,15Z,18Z,21Z)-Tetracosaheptaenoyl-CoA. (6Z,9Z,12Z,15Z,18Z,21Z)-Tetracosahexaenoyl-CoA + Oxygen <=> (2E,6Z,9Z,12Z,15Z,18Z,21Z)-Tetracosaheptaenoyl-CoA + Hydrogen peroxide (R07934, EC 1.3.3.6). Catalysed by acyl-CoA oxidase: PAB09_03850.
(6Z,9Z,12Z,15Z,18Z)-Tetracosapentaenoyl-CoA => (2E,6Z,9Z,12Z,15Z,18Z)-Tetracosahexaenoyl-CoA. (6Z,9Z,12Z,15Z,18Z)-Tetracosapentaenoyl-CoA + Oxygen <=> (2E,6Z,9Z,12Z,15Z,18Z)-Tetracosahexaenoyl-CoA + Hydrogen peroxide (R07950, EC 1.3.3.6). Catalysed by acyl-CoA oxidase: PAB09_03850.
Palmitoyl-CoA => Hexadecanoic acid. Palmitoyl-CoA + H2O <=> CoA + Hexadecanoic acid (R01274, EC 3.1.2.20). Catalysed by acyl-CoA thioesterase II: PAB09_07690.
Links Stearoyl-CoA and Oleoyl-CoA. Stearoyl-CoA + NADPH + H+ + Oxygen <=> Oleoyl-CoA + NADP+ + 2 H2O (R12048, EC 1.14.19.-). Catalysed by NADPH-dependent stearoyl-CoA 9-desaturase: PAB09_03210; stearoyl-CoA 9-desaturase NADPH oxidoreductase: PAB09_03205.
